Organism: Oryza brachyantha
Source: MapMan bin assignment (PLAZA 5.0)

Genes assigned to this bin (7):
- LOC102708843 (adenylate kinase 3-like)
- LOC102716467 (adenylate kinase 3)
- OB08G11500
- LOC102712558 (probable adenylate kinase 2, chloroplastic)
- OB08G18330
- OB03G12380
- LOC102711252 (probable adenylate kinase 6, chloroplastic)

MapMan bin: Nucleotide metabolism > purines > phosphotransfers > adenylate kinase
Identifier: 6.1.4.1
Parent bin: Nucleotide metabolism > purines > phosphotransfers
